Alanine and Aspartate Metabolism in Aeromonas simiae CIP 107798
Subsystem of EMBL GEMs Aeromonas simiae CIP 107798, a genome-scale metabolic model of Aeromonas simiae CIP 107798. It holds 10 reactions and 14 genes.
The model file names no subsystems; reactions are grouped by the subsystem or pathway that their identifiers have in BiGG, VMH, KEGG or MetaCyc, so a group may be only a fragment of its pathway.

1. Alanine racemase (ALAR), EC 5.1.1.1
   L-Alanine ⇌ D-Alanine  (cytosol)
   Genes: WP_042046081.1 or WP_042047942.1

2. D-Amino acid dehydrogenase (DAAD), EC 1.4.99.1
   D-Alanine + Flavin adenine dinucleotide oxidized + H2O → Flavin adenine dinucleotide reduced + Ammonium + Pyruvate  (cytosol)
   Genes: WP_042047431.1

3. L-alanine transaminase (ALATA_L), EC 2.6.1.2
   2-Oxoglutarate + L-Alanine ⇌ L-Glutamate + Pyruvate  (cytosol)
   Genes: WP_042047527.1 or WP_042048780.1

4. Aspartate transaminase (ASPTA), EC 2.6.1.1
   2-Oxoglutarate + L-Aspartate ⇌ L-Glutamate + Oxaloacetate  (cytosol)
   Genes: WP_042045069.1 or WP_042045653.1 or WP_042048372.1 or WP_042048780.1

5. Aspartate semialdehyde dehydrogenase  irreversible (ASADi), EC 1.2.1.11
   4-Phospho-L-aspartate + H+ + Nicotinamide adenine dinucleotide phosphate - reduced → L-Aspartate 4-semialdehyde + Nicotinamide adenine dinucleotide phosphate + Phosphate  (cytosol)
   Genes: WP_042045613.1

6. L-asparaginase (ASNNpp), EC 3.5.1.38
   L-Asparagine + H2O → L-Aspartate + Ammonium  (periplasm)
   Genes: WP_042045020.1 or WP_042046859.1

7. L-asparaginase (ASNN), EC 3.5.1.38
   L-Asparagine + H2O → L-Aspartate + Ammonium  (cytosol)
   Genes: WP_042045020.1 or WP_042046859.1

8. Asparagine synthase (glutamine-hydrolysing) (ASNS1), EC 6.3.5.4
   L-Aspartate + ATP + L-Glutamine + H2O → AMP + L-Asparagine + L-Glutamate + H+ + Diphosphate  (cytosol)
   Genes: WP_042047353.1

9. Asparagine synthetase (ASNS2), EC 6.3.1.1
   L-Aspartate + ATP + Ammonium → AMP + L-Asparagine + H+ + Diphosphate  (cytosol)
   Genes: WP_042044951.1

10. L-aspartase (ASPT), EC 4.3.1.1
   L-Aspartate → Fumarate + Ammonium  (cytosol)
   Genes: WP_042048853.1